Fatty acid elongation in Pyrobaculum sp. 1860
Subsystem of Path2Models BMID000000141866, a genome-scale metabolic model of Pyrobaculum sp. 1860. It holds 2 reactions and 9 genes.
The model assigns no subsystems; reactions are grouped by the KEGG pathway of their KEGG reaction, so a group may be only a fragment of its pathway. Arrows are two-way because the pipeline did not curate directions.

1. butanoyl-CoA:acetyl-CoA C-butanoyltransferase, EC 2.3.1.155, 2.3.1.16, 2.3.1.9
   CoA + 3-oxohexanoyl-CoA <-> acetyl-CoA(4-) + butanoyl-CoA  (intracellular)
   Genes: P186_RS03900 [P186_0831] or P186_RS05200 [P186_1133] or P186_RS05205 [P186_1134] or P186_RS05235 [P186_1140] or P186_RS12120 [P186_2589] or P186_RS12580 [P186_2686]

2. Palmitoyl-CoA hydrolase, EC 3.1.2.2, 3.1.2.22
   H2O + palmitoyl-CoA <-> H(+) + palmitate + CoA  (intracellular)
   Genes: P186_RS05245 [P186_1142] or P186_RS05290 [P186_1151] or P186_RS12590 [P186_2688]

Genes: P186_RS03900, P186_RS05200, P186_RS05205, P186_RS05235, P186_RS12120, P186_RS12580, P186_RS05245, P186_RS05290, P186_RS12590